Glycine biosynthesis in Erysipelothrix larvae

Class: Amino-acid biosynthesis. Proteins placed by automatic annotation (unreviewed entries).

Sub-pathway: glycine from L-serine
Step 1 of 1: glycine hydroxymethyltransferase (EC 2.1.2.1). Genes: glyA (AOC36_11035, A0A109UHN3)
  (6R)-5,10-methylene-5,6,7,8-tetrahydrofolate + glycine + H2O = (6S)-5,6,7,8-tetrahydrofolate + L-serine [RHEA:15481]
